Pathway: Methane metabolism - Sporosarcina thermotolerans
KEGG pathway stho00680
Organism: Sporosarcina thermotolerans (Prokaryotes > Bacteria > Bacilli > Sporosarcina)
The steps and any description are KEGG's general ones. This genome's genes are matched to them by orthology.
Only part of this genome's gene assignments is listed here.
Class: Metabolism > Energy metabolism

Reactions:
  Glycine => L-Serine. 5,10-Methylenetetrahydrofolate + Glycine + H2O <=> Tetrahydrofolate + L-Serine (R00945, EC 2.1.2.1). Catalysed by glycine hydroxymethyltransferase: glyA (QNH10_00255).
  Acetate <=> Acetyl-CoA. ATP + Acetate + CoA <=> AMP + Diphosphate + Acetyl-CoA (R00235, EC 6.2.1.1). Catalysed by acetyl-CoA synthetase: QNH10_16725, acsA (QNH10_16830).
  D-Fructose 1,6-bisphosphate => D-Fructose 6-phosphate. D-Fructose 1,6-bisphosphate + H2O <=> D-Fructose 6-phosphate + Orthophosphate (R00762, EC 3.1.3.11). Catalysed by fructose-1,6-bisphosphatase II: glpX (QNH10_00320).
  3-Phospho-D-glycerate => 3-Phosphonooxypyruvate. 3-Phospho-D-glycerate + NAD+ <=> 3-Phosphonooxypyruvate + NADH + H+ (R01513, EC 1.1.1.95). Catalysed by D-3-phosphoglycerate dehydrogenase / 2-oxoglutarate reductase: QNH10_19095.
  L-Serine => 5,10-Methylenetetrahydromethanopterin. L-Serine + 5,6,7,8-Tetrahydromethanopterin <=> 5,10-Methylenetetrahydromethanopterin + Glycine + H2O (R09099, EC 2.1.2.1). Catalysed by glycine hydroxymethyltransferase: glyA.
  2-Phospho-D-glycerate <=> 3-Phospho-D-glycerate (R01518, EC 5.4.2.11). Catalysed by 2,3-bisphosphoglycerate-dependent phosphoglycerate mutase: QNH10_04005, QNH10_14390.
